Organism: Punica granatum
Source: MapMan bin assignment (PLAZA 5.0)

Component OEC33/PsbO (1):
PGR119G1424

Component OEC23/PsbP (2):
PGR042G1985, PGR142G4178

Component OEC16/PsbQ (1):
PGR004G2512

MapMan bin: Photosynthesis > photophosphorylation > photosystem II > PS-II complex > oxygen-evolving center (OEC) extrinsic components
Identifier: 1.1.1.2.2
Parent bin: Photosynthesis > photophosphorylation > photosystem II > PS-II complex
Child terms with annotated genes: Photosynthesis > photophosphorylation > photosystem II > PS-II complex > oxygen-evolving center (OEC) extrinsic components > component OEC33/PsbO (1); Photosynthesis > photophosphorylation > photosystem II > PS-II complex > oxygen-evolving center (OEC) extrinsic components > component OEC23/PsbP (2); Photosynthesis > photophosphorylation > photosystem II > PS-II complex > oxygen-evolving center (OEC) extrinsic components > component OEC16/PsbQ (1)
